Nucleotide-sugar metabolism in Streptococcus gwangjuensis

Class: Carbohydrate metabolism. Proteins placed by automatic annotation (unreviewed entries).

Member: UTP--glucose-1-phosphate uridylyltransferase (EC 2.7.7.9). Genes: galU (D7D53_08080, A0A387AZ17)
  alpha-D-glucose 1-phosphate + UTP + H(+) = UDP-alpha-D-glucose + diphosphate [RHEA:19889]
